# Galactose metabolism - Thermotoga petrophila RKU-10
KEGG pathway tnp00052
Organism: Thermotoga petrophila RKU-10 (Prokaryotes > Bacteria > Thermotogota > Thermotoga)
Projected from a reference pathway through KEGG orthologs, so not all of it need apply to this organism.
Class: Metabolism > Carbohydrate metabolism

[Galactose degradation, Leloir pathway, galactose => alpha-D-glucose-1P (module M00632, complete in this genome)]
Step 1: D-Galactose <=> alpha-D-Galactose (R10619, EC 5.1.3.3). Catalysed by aldose 1-epimerase: Tnap_0912.
Step 2: alpha-D-Galactose => alpha-D-Galactose 1-phosphate. ATP + alpha-D-Galactose <=> ADP + alpha-D-Galactose 1-phosphate (R01092, EC 2.7.1.6). Catalysed by galactokinase: Tnap_1581.
Step 3: alpha-D-Galactose 1-phosphate + UDP-glucose <=> UDP-alpha-D-galactose + D-Glucose 1-phosphate. UDP-glucose + alpha-D-Galactose 1-phosphate <=> D-Glucose 1-phosphate + UDP-alpha-D-galactose (R00955, EC 2.7.7.12). Catalysed by UDPglucose--hexose-1-phosphate uridylyltransferase: Tnap_0031, Tnap_1580.
Step 4: UDP-alpha-D-galactose <=> UDP-glucose. UDP-glucose <=> UDP-alpha-D-galactose (R00291, EC 5.1.3.2). Catalysed by UDP-glucose 4-epimerase: Tnap_0289.

[Further reactions]
  D-Tagatose 6-phosphate <=> D-Tagatose 1,6-bisphosphate. D-Tagatose 6-phosphate + ATP <=> D-Tagatose 1,6-bisphosphate + ADP (R03236, EC 2.7.1.11). Catalysed by 6-phosphofructokinase 1: Tnap_0839; ATP-dependent phosphofructokinase / diphosphate-dependent phosphofructokinase: Tnap_0921.
  D-Tagatose 6-phosphate <=> D-Tagatose 1,6-bisphosphate. CTP + D-Tagatose 6-phosphate <=> CDP + D-Tagatose 1,6-bisphosphate (R03237, EC 2.7.1.11). Catalysed by 6-phosphofructokinase 1: Tnap_0839.
  D-Tagatose 6-phosphate <=> D-Tagatose 1,6-bisphosphate. UTP + D-Tagatose 6-phosphate <=> UDP + D-Tagatose 1,6-bisphosphate (R03238, EC 2.7.1.11). Catalysed by 6-phosphofructokinase 1: Tnap_0839.
  D-Tagatose 6-phosphate <=> D-Tagatose 1,6-bisphosphate. ITP + D-Tagatose 6-phosphate <=> IDP + D-Tagatose 1,6-bisphosphate (R03239, EC 2.7.1.11). Catalysed by 6-phosphofructokinase 1: Tnap_0839.
  D-Galactose <=> D-Tagatose (R13545, EC 5.3.1.4). Catalysed by L-arabinose isomerase: Tnap_0906.
  Lactose => alpha-D-Glucose + D-Galactose. Lactose + H2O <=> alpha-D-Glucose + D-Galactose (R01678, EC 3.2.1.23). Catalysed by beta-galactosidase: Tnap_1578.
  alpha-D-Glucose <=> alpha-D-Glucose 6-phosphate. ATP + alpha-D-Glucose <=> ADP + alpha-D-Glucose 6-phosphate (R01786, EC 2.7.1.2). Catalysed by glucokinase: Tnap_1340.
  Galactan => D-Galactose. Galactan + H2O <=> D-Galactose + Galactan (R01105, EC 3.2.1.23). Catalysed by beta-galactosidase: Tnap_1578; beta-galactosidase: Tnap_0949, Tnap_1577.
  alpha-D-Galactosyl-(1->3)-1D-myo-inositol <=> D-Galactose + myo-Inositol. alpha-D-Galactosyl-(1->3)-1D-myo-inositol + H2O <=> myo-Inositol + D-Galactose (R01194, EC 3.2.1.22). Catalysed by alpha-galactosidase: Tnap_1579.
  Raffinose => Sucrose. Raffinose + H2O <=> D-Galactose + Sucrose (R01103, EC 3.2.1.22). Catalysed by alpha-galactosidase: Tnap_1579.
  Sucrose => D-Glucose + D-Fructose. Sucrose + H2O <=> D-Fructose + D-Glucose (R00801, EC 3.2.1.26). Catalysed by beta-fructofuranosidase: Tnap_1397.
  Raffinose => Melibiose. Raffinose + H2O <=> Melibiose + D-Fructose (R02410, EC 3.2.1.26). Catalysed by beta-fructofuranosidase: Tnap_1397.
  Melibiose => D-Galactose + D-Glucose. Melibiose + H2O <=> D-Galactose + D-Glucose (R01101, EC 3.2.1.22). Catalysed by alpha-galactosidase: Tnap_1579.
  Stachyose => D-Galactose + Raffinose. Stachyose + H2O <=> Raffinose + D-Galactose (R03634, EC 3.2.1.22). Catalysed by alpha-galactosidase: Tnap_1579.
  Stachyose => D-Gal alpha 1->6D-Gal alpha 1->6D-Glucose. Stachyose + H2O <=> D-Gal alpha 1->6D-Gal alpha 1->6D-Glucose + D-Fructose (R03635, EC 3.2.1.26). Catalysed by beta-fructofuranosidase: Tnap_1397.
  D-Gal alpha 1->6D-Gal alpha 1->6D-Glucose => Melibiose + D-Galactose. D-Gal alpha 1->6D-Gal alpha 1->6D-Glucose + H2O <=> D-Galactose + Melibiose (R05549, EC 3.2.1.22). Catalysed by alpha-galactosidase: Tnap_1579.
  3-beta-D-Galactosyl-sn-glycerol <=> Glycerol + D-Galactose. 3-beta-D-Galactosyl-sn-glycerol + H2O <=> D-Galactose + Glycerol (R01104, EC 3.2.1.22). Catalysed by alpha-galactosidase: Tnap_1579.
  Epimelibiose <=> D-Mannose + D-Galactose. Epimelibiose + H2O <=> D-Mannose + D-Galactose (R01329, EC 3.2.1.22). Catalysed by alpha-galactosidase: Tnap_1579.
  Melibiitol <=> D-Sorbitol + D-Galactose. Melibiitol + H2O <=> D-Sorbitol + D-Galactose (R02926, EC 3.2.1.22). Catalysed by alpha-galactosidase: Tnap_1579.

[Modules complete in this genome]
  Galactose degradation, Leloir pathway, galactose => alpha-D-glucose-1P (M00632)
  UDP-Gal biosynthesis, Gal => UDP-Gal (M00554)
